A KEGG organism pathway
Organism: Pan troglodytes (chimpanzee) (Eukaryotes > Animals > Mammals > Primates) (part 2 of 2)
The steps and any description are KEGG's general ones. This genome's genes are matched to them by orthology.

Genes
  TUBA8 (458641): tubulin alpha-8 chain [K07374]
  SEPTIN5 (458652): septin-5 isoform X3 [K04557]
  MAPK1 (458680): mitogen-activated protein kinase 1 [K04371; EC 2.7.11.24]
  XBP1 (458735): LOW QUALITY PROTEIN: X-box-binding protein 1 [K09027]
  NEFH (458741): neurofilament heavy polypeptide [K04574]
  CSNK1E (458829): casein kinase I isoform X1 [K08960; EC 2.7.11.1]
  NDUFA6 (458981): NADH dehydrogenase [ubiquinone] 1 alpha subcomplex subunit 6 [K03950]
  COX7A2L (459181): cytochrome c oxidase subunit 7A-related protein, mitochondrial [K02270]
  CALM2 (459213): calmodulin-2 [K02183]
  RAB1A (459280): ras-related protein Rab-1A isoform X2 [K07874]
  DCTN1 (459332): dynactin subunit 1 isoform X1 [K04648]
  HTRA2 (459339): serine protease HTRA2, mitochondrial [K08669; EC 3.4.21.108]
  DNAH6 (459354): dynein axonemal heavy chain 6 [K10408]
  EIF2AK3 (459388): eukaryotic translation initiation factor 2-alpha kinase 3 [K08860; EC 2.7.11.1]
  TANK (459685): TRAF family member-associated NF-kappa-B activator isoform X1 [K12650]
  PSMD14 (459686): 26S proteasome non-ATPase regulatory subunit 14 [K03030]
  DNAH7 (459842): dynein axonemal heavy chain 7 isoform X8 [K10408]
  NDUFB3 (459871): NADH dehydrogenase [ubiquinone] 1 beta subcomplex subunit 3 [K03959]
  FZD7 (459881): frizzled-7 [K02432]
  NDUFS1 (459896): NADH-ubiquinone oxidoreductase 75 kDa subunit, mitochondrial precursor [K03934; EC 7.1.1.2]
  WNT10A (459952): protein Wnt-10a [K01357]
  ITPR1 (460134): inositol 1,4,5-trisphosphate receptor type 1 isoform X1 [K04958]
  RAF1 (460182): RAF proto-oncogene serine/threonine-protein kinase isoform X2 [K04366; EC 2.7.11.1]
  RAB5A (460217): ras-related protein Rab-5A [K07887]
  UQCRC1 (460348): cytochrome b-c1 complex subunit 1, mitochondrial [K00414]
  DNAH1 (460422): dynein axonemal heavy chain 1 isoform X2 [K10408]
  CACNA1D (460447): voltage-dependent L-type calcium channel subunit alpha-1D isoform X1 [K04851]
  WNT5A (460458): protein Wnt-5a isoform X1 [K00444]
  DNAH12 (460471): dynein axonemal heavy chain 12 [K10408]
  NDUFB4 (460612): NADH dehydrogenase [ubiquinone] 1 beta subcomplex subunit 4 [K03960]
  PIK3R4 (460692): phosphoinositide 3-kinase regulatory subunit 4 [K08333; EC 2.7.11.1]
  MFN1 (460861): mitofusin-1 [K21356; EC 3.6.5.-]
  DVL3 (460882): segment polarity protein dishevelled homolog DVL-3 isoform X1 [K02353]
  PSMD2 (460887): 26S proteasome non-ATPase regulatory subunit 2 [K03028]
  GPX1 (461015): glutathione peroxidase 1 [K00432; EC 1.11.1.9]
  HTT (461084): huntingtin isoform X1 [K04533]
  UCHL1 (461185): ubiquitin carboxyl-terminal hydrolase isozyme L1 [K05611; EC 3.4.19.12]
  461194: NADH dehydrogenase (ubiquinone) 1 beta subcomplex subunit 4 [K03960]
  MAPK10 (461358): mitogen-activated protein kinase 10 isoform X3 [K04440; EC 2.7.11.24]
  SNCA (461375): alpha-synuclein [K04528]
  PPP3CA (461403): serine/threonine-protein phosphatase 2B catalytic subunit alpha isoform isoform X1 [K04348; EC 3.1.3.16]
  NFKB1 (461406): nuclear factor NF-kappa-B p105 subunit isoform X3 [K02580]
  CAMK2D (461445): calcium/calmodulin-dependent protein kinase type II subunit delta isoform X14 [K04515; EC 2.7.11.17]
  NDUFC1 (461494): NADH dehydrogenase [ubiquinone] 1 subunit C1, mitochondrial [K03967]
  GRIA2 (461570): glutamate receptor 2 isoform 1 precursor [K05198]
  SLC25A4 (461632): ADP/ATP translocase 1 [K05863]
  CASP3 (461669): caspase-3 [K02187; EC 3.4.22.56]
  DNAH5 (461726): dynein axonemal heavy chain 5 isoform X2 [K10408]
  WDR41 (461795): WD repeat-containing protein 41 isoform X5 [K23610]
  GPX8 (461872): probable glutathione peroxidase 8 [K00432; EC 1.11.1.9]
  NDUFS4 (461878): NADH dehydrogenase [ubiquinone] iron-sulfur protein 4, mitochondrial precursor [K03937]
  APC (461999): adenomatous polyposis coli protein isoform X10 [K02085]
  SNCAIP (462021): synphilin-1 isoform X2 [K04558]
  NDUFA2 (462119): NADH dehydrogenase [ubiquinone] 1 alpha subcomplex subunit 2 isoform X3 [K03946]
  CSNK1A1 (462182): casein kinase I isoform X4 [K08957; EC 2.7.11.1]
  CAMK2A (462189): calcium/calmodulin-dependent protein kinase type II subunit alpha isoform X1 [K04515; EC 2.7.11.17]
  DCTN4 (462195): dynactin subunit 4 isoform X1 [K10426]
  SQSTM1 (462333): sequestosome-1 isoform X2 [K14381]
  MAPK9 (462336): mitogen-activated protein kinase 9 isoform X1 [K04440; EC 2.7.11.24]
  TUBB2A (462399): tubulin beta-2A chain [K07375]
  TUBB2B (462400): tubulin beta-2A chain isoform X1 [K07375]
  AGER (462584): advanced glycosylation end product-specific receptor isoform X1 [K19722]
  DAXX (462613): death domain-associated protein 6 isoform X2 [K02308]
  BAK1 (462616): bcl-2 homologous antagonist/killer [K14021]
  ITPR3 (462618): inositol 1,4,5-trisphosphate receptor type 3 isoform X1 [K04960]
  MAPK13 (462644): mitogen-activated protein kinase 13 [K04441; EC 2.7.11.24]
  462655: cytochrome c oxidase subunit 6a [K02266]
  UBE2J1 (462883): ubiquitin-conjugating enzyme E2 J1 [K10578; EC 2.3.2.23]
  FIG4 (462932): polyphosphoinositide phosphatase [K22913; EC 3.1.3.-]
  MAP3K5 (463023): mitogen-activated protein kinase kinase kinase 5 isoform X1 [K04426; EC 2.7.11.25]
  GRM1 (463049): metabotropic glutamate receptor 1 precursor [K04603]
  IL6 (463288): interleukin-6 isoform X1 [K05405]
  463479: huntingtin interacting protein 1 [K04559]
  FZD1 (463524): frizzled-1 [K02432]
  PSMC2 (463632): 26S proteasome regulatory subunit 7 [K03061]
  WNT2 (463673): protein Wnt-2 precursor [K00182]
  NDUFA5 (463686): NADH dehydrogenase [ubiquinone] 1 alpha subcomplex subunit 5 [K03949]
  NDUFB2 (463780): NADH dehydrogenase [ubiquinone] 1 beta subcomplex subunit 2, mitochondrial precursor [K03958]
  BRAF (463781): serine/threonine-protein kinase B-raf isoform X2 [K04365; EC 2.7.11.1]
  CDK5 (463891): cyclin-dependent kinase 5 isoform X1 [K02090; EC 2.7.11.22]
  NEFL (464063): neurofilament light polypeptide [K04572]
  RB1CC1 (464173): RB1-inducible coiled-coil protein 1 isoform X3 [K17589]
  464183: 26S proteasome regulatory subunit T4 [K03064]
  UQCRB (464294): cytochrome b-c1 complex subunit 7 [K00417]
  FZD6 (464327): frizzled-6 [K02376]
  NDUFB9 (464380): NADH dehydrogenase [ubiquinone] 1 beta subcomplex subunit 9 [K03965]
  PSMB7 (464723): proteasome subunit beta type-7 [K02739; EC 3.4.25.1]
  HSPA5 (464733): endoplasmic reticulum chaperone BiP [K09490; EC 5.6.1.10]
  TRAF2 (464876): TNF receptor-associated factor 2 isoform X1 [K03173; EC 2.3.2.27]
  CACNA1B (464893): voltage-dependent N-type calcium channel subunit alpha-1B isoform X1 [K04849]
  NDUFA8 (464897): NADH dehydrogenase [ubiquinone] 1 alpha subcomplex subunit 8 [K03952]
  C9orf72 (465031): guanine nucleotide exchange factor C9orf72 homolog isoform X1 [K23609]
  DNAI1 (465060): dynein axonemal intermediate chain 1 isoform X1 [K10409]
  DCTN3 (465061): dynactin subunit 3 isoform X1 [K10425]
  SIGMAR1 (465062): sigma non-opioid intracellular receptor 1 isoform X2 [K20719]
  TUBA3C (465169): tubulin alpha-3C chain [K07374]
  TUBB4B (465170): tubulin beta-4B chain [K07375]
  GRIN1 (465176): glutamate receptor ionotropic, NMDA 1 isoform X1 [K05208]
  PSMD9 (465187): 26S proteasome non-ATPase regulatory subunit 9 [K06693]
  LRP6 (465295): low-density lipoprotein receptor-related protein 6 isoform X1 [K03068]
  PSMD6 (465457): 26S proteasome non-ATPase regulatory subunit 6 isoform X2 [K03037]
  CYBB (465566): cytochrome b-245 heavy chain isoform X1 [K21421; EC 1.-.-.-]
  HSD17B10 (465649): 3-hydroxyacyl-CoA dehydrogenase type-2 isoform X2 [K08683; EC 1.1.1.35, 1.1.1.178]
  COX7B (465727): cytochrome c oxidase subunit 7B, mitochondrial [K02271]
  NOX1 (465752): NADPH oxidase 1 [K08008]
  GRIA3 (465842): glutamate receptor 3 isoform X2 [K05199]
  465864: Parkinson disease protein 7 homolog [K05687; EC 3.5.1.124]
  465884: ras-related C3 botulinum toxin substrate 1-like [K04392]
  TUBAL3 (466007): tubulin alpha chain-like 3 [K07374]
  CALML3 (466008): calmodulin-like protein 3 [K02183]
  FZD8 (466040): frizzled-8 [K02375]
  FRAT1 (466169): proto-oncogene FRAT1 [K03069]
  FRAT2 (466170): GSK-3-binding protein FRAT2 [K03096]
  WNT8B (466182): protein Wnt-8b isoform X2 [K00714]
  ACTR1A (466191): alpha-centractin [K16575]
  MCU (466291): calcium uniporter protein, mitochondrial isoform X1 [K20858]
  HRAS (466302): GTPase HRas isoform X1 [K02833]
  UBE2L6 (466588): ubiquitin/ISG15-conjugating enzyme E2 L6 isoform X2 [K04553; EC 2.3.2.23]
  RELA (466665): transcription factor p65 [K04735]
  KLC2 (466670): kinesin light chain 2 isoform X2 [K10407]
  FZD4 (466732): frizzled-4 isoform X1 [K02354]
  CASP12 (466766): inactive caspase-12 isoform X1 [K04741; EC 3.4.22.-]
  GRIA4 (466768): glutamate receptor 4 isoform X1 [K05200]
  CACNA1C (466915): voltage-dependent L-type calcium channel subunit alpha-1C isoform X1 [K04850]
  TNFRSF1A (466934): tumor necrosis factor receptor superfamily member 1A [K03158]
  467061: F-type H+-transporting ATPase subunit d [K02138]
  NOS1 (467139): nitric oxide synthase, brain isoform X2 [K13240; EC 1.14.13.39]
  UBC (467151): polyubiquitin-C [K08770]
  FZD10 (467160): frizzled-10 [K02842]
  WNT5B (467191): protein Wnt-5b isoform X5 [K00444]
  CSNK1A1L (467264): casein kinase I [K08957; EC 2.7.11.1]
  467320: F-type H+-transporting ATPase subunit c [K02128]
  PSMB5 (467401): proteasome subunit beta type-5 isoform X1 [K02737; EC 3.4.25.1]
  PSMA3 (467469): proteasome subunit alpha type-3 isoform X1 [K02727; EC 3.4.25.1]
  GPX2 (467483): glutathione peroxidase 2 [K00432; EC 1.11.1.9]
  ZFYVE1 (467502): zinc finger FYVE domain-containing protein 1 isoform X3 [K17603]
  CHRNA7 (467639): neuronal acetylcholine receptor subunit alpha-7 isoform X1 [K04809]
  UQCRC2 (468094): cytochrome b-c1 complex subunit 2, mitochondrial [K00415]
  WNT9B (468296): protein Wnt-9b isoform X1 [K01064]
  AXIN2 (468301): axin-2 isoform X1 [K04385]
  WIPI1 (468309): WD repeat domain phosphoinositide-interacting protein 1 isoform X1 [K17908]
  MAP2K6 (468310): dual specificity mitogen-activated protein kinase kinase 6 isoform X2 [K04433; EC 2.7.12.2]
  468313: calmodulin-2-like [K02183]
  UBB (468372): polyubiquitin-B [K08770]
  DLG4 (468444): disks large homolog 4 isoform X1 [K11828]
  PSMA8 (468505): proteasome subunit alpha type-7-like isoform X1 [K02731; EC 3.4.25.1]
  TUBB4A (468685): tubulin beta-4A chain [K07375]
  NDUFB7 (468748): NADH dehydrogenase [ubiquinone] 1 beta subcomplex subunit 7 [K03963]
  RAB8A (468760): ras-related protein Rab-8A [K07901]
  MAP3K10 (468880): mitogen-activated protein kinase kinase kinase 10 isoform X1 [K04418; EC 2.7.11.25]
  KLC3 (468918): kinesin light chain 3 isoform X2 [K10407]
  COX6B2 (469014): cytochrome c oxidase subunit 6B2 [K02267]
  WNT4 (469212): protein Wnt-4 [K00408]
  PSMB2 (469277): proteasome subunit beta type-2 [K02734; EC 3.4.25.1]
  GPX7 (469325): glutathione peroxidase 7 precursor [K00432; EC 1.11.1.9]
  FASLG (469584): tumor necrosis factor ligand superfamily member 6 [K04389]
  PTGS2 (469616): prostaglandin G/H synthase 2 [K11987; EC 1.14.99.1]
  CACNA1S (469635): voltage-dependent L-type calcium channel subunit alpha-1S isoform X1 [K04857]
  WNT9A (469697): protein Wnt-9a isoform X2 [K01064]
  CHRM3 (469725): muscarinic acetylcholine receptor M3 [K04131]
  PSMA5 (469795): proteasome subunit alpha type-5 [K02729; EC 3.4.25.1]
  TOMM40L (469846): mitochondrial import receptor subunit TOM40B isoform X1 [K11518]
  PDYN (469860): proenkephalin-B [K15840]
  PLCB1 (469875): 1-phosphatidylinositol 4,5-bisphosphate phosphodiesterase beta-1 isoform X2 [K05858; EC 3.1.4.11]
  COX4I2 (469913): uncharacterized protein COX4I2 isoform X3 [K02263]
  VAPB (469984): vesicle-associated membrane protein-associated protein B/C isoform X1 [K10707]
  IL1A (470485): interleukin-1 alpha [K04383]
  KIF5C (470557): kinesin heavy chain [K10396; EC 5.6.1.3]
  ATP5MC3 (470584): ATP synthase F(0) complex subunit C3, mitochondrial [K02128]
  ALS2 (470613): alsin [K04575]
  FZD5 (470627): frizzled-5 [K02375]
  TUBA4A (470654): tubulin alpha-4A chain [K07374]
  PSMD1 (470674): 26S proteasome non-ATPase regulatory subunit 1 [K03032]
  NDUFA10 (470696): NADH dehydrogenase [ubiquinone] 1 alpha subcomplex subunit 10, mitochondrial precursor [K03954]
  IFT57 (470877): intraflagellar transport protein 57 homolog [K04638]
  NDUFB5 (471008): NADH dehydrogenase [ubiquinone] 1 beta subcomplex subunit 5, mitochondrial precursor [K03961]
  TRPC3 (471294): short transient receptor potential channel 3 isoform X4 [K04966]
  WNT8A (471645): protein Wnt-8a isoform X1 [K00714]
  GPX3 (471703): glutathione peroxidase 3 precursor [K00432; EC 1.11.1.9]
  GRIA1 (471714): glutamate receptor 1 isoform X1 [K05197]
  GPX6 (471920): glutathione peroxidase 6 precursor [K00432; EC 1.11.1.9]
  TUBB (471960): tubulin beta chain [K07375]
  FZD9 (472405): frizzled-9 [K02842]
  PSMA2 (472653): proteasome subunit alpha type-2 [K02726; EC 3.4.25.1]
  FZD3 (472726): frizzled-3 [K02329]
  DCTN6 (472730): dynactin subunit 6 [K10428]
  CYC1 (472893): cytochrome c1, heme protein, mitochondrial [K00413]
  GNAQ (472962): guanine nucleotide-binding protein G(q) subunit alpha isoform X1 [K04634]
  PSMB1 (473258): proteasome subunit beta type-1 [K02732; EC 3.4.25.1]
  GRIN2B (473373): glutamate receptor ionotropic, NMDA 2B [K05210]
  KRAS (473387): GTPase KRas isoform X1 [K07827]
  ITPR2 (473389): inositol 1,4,5-trisphosphate receptor type 2 isoform X1 [K04959]
  BECN2 (473443): beclin-2 [K08334]
  NDUFB11 (473588): NADH dehydrogenase [ubiquinone] 1 beta subcomplex subunit 11, mitochondrial precursor [K11351]
  APP (473931): amyloid-beta precursor protein precursor [K04520]
  ATP5PO (473976): ATP synthase subunit O, mitochondrial [K02137]
  UBE2G2 (474042): ubiquitin-conjugating enzyme E2 G2 isoform X2 [K04555; EC 2.3.2.23]
  TNF (494186): tumor necrosis factor [K03156]
  BDNF (503511): brain-derived neurotrophic factor precursor [K04355]
  CHRM5 (503515): muscarinic acetylcholine receptor M5 [K04133]
  CHMP2B (735485): charged multivesicular body protein 2b isoform X2 [K12192]
  NOX4 (735636): NADPH oxidase 4 isoform X10 [K21423; EC 1.6.3.-]
  UBA52 (735674): ubiquitin-60S ribosomal protein L40 isoform X2 [K02927]
  UQCR10 (735808): cytochrome b-c1 complex subunit 9 isoform X1 [K00419]
  KLC4 (735843): kinesin light chain 4 isoform X1 [K10407]
  735962: ATP synthase subunit epsilon-like protein [K02135]
  TUBB1 (736308): tubulin beta-1 chain [K07375]
  PPP3R2 (736325): calcineurin subunit B type 2 [K06268]
  OPTN (736417): optineurin isoform X2 [K19946]
  ATP5PD (736468): ATP synthase subunit d, mitochondrial [K02138]
  NDUFV3 (736470): NADH dehydrogenase [ubiquinone] flavoprotein 3, mitochondrial precursor [K03944]
  SLC25A5 (736938): ADP/ATP translocase 2 [K05863]
  PPID (737256): peptidyl-prolyl cis-trans isomerase D [K05864; EC 5.2.1.8]
  DKK4 (737321): dickkopf-related protein 4 [K02165]
  WNT16 (737375): protein Wnt-16 isoform X2 [K01558]
  CALML5 (737566): calmodulin-like protein 5 [K02183]
  PSMC4 (737578): 26S proteasome regulatory subunit 6B [K03063]
  VDAC3 (737891): voltage-dependent anion-selective channel protein 3 isoform X2 [K15041]
  WIPI2 (737922): WD repeat domain phosphoinositide-interacting protein 2 isoform X1 [K17908]
  CAMK2B (738167): calcium/calmodulin-dependent protein kinase type II subunit beta isoform X1 [K04515; EC 2.7.11.17]
  CAMK2G (738330): calcium/calmodulin-dependent protein kinase type II subunit gamma isoform X1 [K04515; EC 2.7.11.17]
  FAS (738331): tumor necrosis factor receptor superfamily member 6 isoform X1 [K04390]
  BCL2 (738409): apoptosis regulator Bcl-2 isoform X1 [K02161]
  COX7A2 (738626): cytochrome c oxidase subunit 7A2, mitochondrial [K02270]
  738663: tubulin beta-8 chain-like [K07375]
  ATXN3 (738729): ataxin-3 isoform X6 [K11863; EC 3.4.22.-]
  CALM1 (738819): calmodulin-1 [K02183]
  VDAC2 (738876): voltage-dependent anion-selective channel protein 2 isoform X1 [K15040]
  GPR37 (738926): prosaposin receptor GPR37 [K04243]
  TUBB8 (739035): tubulin beta-8 chain isoform X4 [K07375]
  COX7C (739452): cytochrome c oxidase subunit 7C, mitochondrial precursor [K02272]
  PSEN1 (739740): presenilin-1 isoform X1 [K04505; EC 3.4.23.-]
  NDUFA11 (739803): NADH dehydrogenase [ubiquinone] 1 alpha subcomplex subunit 11 [K03956]
  739861: cytochrome c oxidase subunit NDUFA4-like [K03948]
  DNAL1 (739908): dynein axonemal light chain 1 isoform X1 [K10411]
  MAP1LC3B2 (740518): microtubule-associated proteins 1A/1B light chain 3 beta 2 [K10435]
  CACNA1F (740711): voltage-dependent L-type calcium channel subunit alpha-1F [K04853]
  740780: cytochrome c oxidase subunit 7C [K02272]
  COX6C (741071): cytochrome c oxidase subunit 6C [K02268]
  COXFA4 (741211): cytochrome c oxidase subunit NDUFA4 [K03948]
  UQCRFS1 (741344): cytochrome b-c1 complex subunit Rieske, mitochondrial [K00411; EC 7.1.1.8]
  PRKN (741350): E3 ubiquitin-protein ligase parkin isoform X1 [K04556; EC 2.3.2.31]
  RAB39B (741453): ras-related protein Rab-39B [K07925]
  COX5B (741789): cytochrome c oxidase subunit 5B, mitochondrial [K02265]
  RAC1 (741907): ras-related C3 botulinum toxin substrate 1 [K04392]
  ATP5F1D (742197): ATP synthase subunit delta, mitochondrial [K02134]
  UQCRH (742376): cytochrome b-c1 complex subunit 6 [K00416]
  PPP3CC (742406): serine/threonine-protein phosphatase 2B catalytic subunit gamma isoform isoform X1 [K04348; EC 3.1.3.16]
  742456: cytochrome c-like [K08738]
  WNT6 (742467): protein Wnt-6 isoform X1 [K00445]
  742582: ubiquinol-cytochrome c reductase subunit 9 [K00419]
  STX1A (742605): syntaxin-1A [K04560]
  WNT1 (742674): proto-oncogene Wnt-1 [K03209]
  COX6A2 (742678): cytochrome c oxidase subunit 6A2, mitochondrial [K02266]
  NRAS (742713): GTPase NRas [K07828]
  742793: voltage-dependent anion channel protein 1 [K05862]
  COX8A (742828): cytochrome c oxidase subunit 8A, mitochondrial precursor [K02273]
  NDUFS6 (742848): NADH dehydrogenase [ubiquinone] iron-sulfur protein 6, mitochondrial precursor [K03939]
  SLC25A31 (742937): ADP/ATP translocase 4 [K05863]
  UQCR11 (743144): cytochrome b-c1 complex subunit 10 [K00420]
  MAP2K7 (743199): dual specificity mitogen-activated protein kinase kinase 7 isoform X3 [K04431; EC 2.7.12.2]
  CALML6 (743250): calmodulin-like protein 6 isoform X1 [K02183]
  SMCR8 (743260): guanine nucleotide exchange protein SMCR8 [K23611]
  NDUFA7 (743262): NADH dehydrogenase [ubiquinone] 1 alpha subcomplex subunit 7 [K03951]
  HAP1 (743382): huntingtin-associated protein 1 isoform X4 [K04647]
  743898: ubiquinol-cytochrome c reductase subunit 7 [K00417]
  DNAI2 (743985): dynein axonemal intermediate chain 2 isoform X1 [K11143]
  ATG14 (744098): beclin 1-associated autophagy-related key regulator [K17889]
  ULK1 (744289): serine/threonine-protein kinase ULK1 isoform X6 [K21357; EC 2.7.11.1]
  UBA7 (744322): ubiquitin-like modifier-activating enzyme 7 isoform X1 [K10698; EC 6.2.1.45]
  NDUFAB1 (744435): acyl carrier protein, mitochondrial precursor [K03955]
  ATP5PF (744512): ATP synthase-coupling factor 6, mitochondrial isoform X1 [K02131]
  ATF4 (744513): cyclic AMP-dependent transcription factor ATF-4 [K04374]
  NDUFB8 (744716): NADH dehydrogenase [ubiquinone] 1 beta subcomplex subunit 8, mitochondrial precursor [K03964]
  CSNK2B (744778): casein kinase II subunit beta isoform X2 [K03115]
  CYCS (744779): cytochrome c [K08738]
  MAP1LC3A (744937): microtubule-associated proteins 1A/1B light chain 3A [K10435]
  745138: F-type H+-transporting ATPase subunit c [K02128]
  NEFM (745196): neurofilament medium polypeptide [K04573]
  COX6B1 (745426): cytochrome c oxidase subunit 6B1 [K02267]
  VDAC1 (745717): voltage-dependent anion-selective channel protein 1 isoform X2 [K05862]
  745872: ubiquitin-ribosomal protein eS31 fusion protein-like [K02977]
  DKK2 (745875): dickkopf-related protein 2 [K02165]
  LRRK2 (745893): leucine-rich repeat serine/threonine-protein kinase 2 isoform X1 [K08844; EC 2.7.11.1]
  PARK7 (746063): Parkinson disease protein 7 isoform X3 [K05687; EC 3.5.1.124]
  MAP1LC3B (746157): microtubule-associated proteins 1A/1B light chain 3B [K10435]
  CASP8 (746477): caspase-8 isoform X1 [K04398; EC 3.4.22.61]
  NDUFB10 (746648): NADH dehydrogenase [ubiquinone] 1 beta subcomplex subunit 10 [K03966]
  746788: tubulin beta-8 chain-like [K07375]
  MAPK12 (747077): mitogen-activated protein kinase 12 isoform X1 [K04441; EC 2.7.11.24]
  BAX (747093): apoptosis regulator BAX isoform X1 [K02159]
  NDUFV1 (747209): NADH dehydrogenase [ubiquinone] flavoprotein 1, mitochondrial precursor [K03942; EC 7.1.1.2]
  NDUFS2 (747334): NADH dehydrogenase [ubiquinone] iron-sulfur protein 2, mitochondrial precursor [K03935; EC 7.1.1.2]
  ATXN1 (747421): ataxin-1 [K23616]
  SDHC (747462): succinate dehydrogenase cytochrome b560 subunit, mitochondrial isoform X2 [K00236]
  VCP (747490): transitional endoplasmic reticulum ATPase [K13525]
  SEM1 (747549): 26S proteasome complex subunit SEM1 [K10881]
  747817: tubulin beta-8 chain-like protein isoform X1 [K07375]
  CDK5R1 (747897): cyclin-dependent kinase 5 activator 1 [K11716]
  UBE2L3 (748061): ubiquitin-conjugating enzyme E2 L3 isoform X1 [K04552; EC 2.3.2.23]
  DNAH8 (748237): dynein axonemal heavy chain 8 isoform X1 [K10408]
  PINK1 (749028): serine/threonine-protein kinase PINK1, mitochondrial [K05688; EC 2.7.11.1]
  UBA1 (749307): ubiquitin-like modifier-activating enzyme 1 isoform X1 [K03178; EC 6.2.1.45]
  WNT7A (749914): protein Wnt-7a isoform X1 [K00572]
  750209: tubulin beta-8 chain isoform X2 [K07375]
  UBE2G1 (750513): ubiquitin-conjugating enzyme E2 G1 isoform X2 [K10575; EC 2.3.2.23]
  SLC6A3 (750842): sodium-dependent dopamine transporter isoform X1 [K05036]
  CYTB (807858): cytochrome b [K00412]
  ATP6 (807859): ATP synthase F0 subunit 6 [K02126]
  ND5 (807860): NADH dehydrogenase subunit 5 [K03883; EC 7.1.1.2]
  ND6 (807861): NADH dehydrogenase subunit 6 [K03884; EC 7.1.1.2]
  ATP8 (807862): ATP synthase F0 subunit 8 [K02125]
  ND4 (807863): NADH dehydrogenase subunit 4 [K03881; EC 7.1.1.2]
  COX2 (807864): cytochrome c oxidase subunit II [K02261]
  ND2 (807865): NADH dehydrogenase subunit 2 [K03879; EC 7.1.1.2]
  COX1 (807866): cytochrome c oxidase subunit I [K02256; EC 7.1.1.9]
  ND1 (807867): NADH dehydrogenase subunit 1 [K03878; EC 7.1.1.2]
  ND4L (807868): NADH dehydrogenase subunit 4L [K03882; EC 7.1.1.2]
  COX3 (807869): cytochrome c oxidase subunit III [K02262]
  ND3 (807870): NADH dehydrogenase subunit 3 [K03880; EC 7.1.1.2]

Compounds on the reference map, across all species
H2O; ATP; ADP; Orthophosphate; Peptide; Diphosphate; Protein; AMP; L-Glutamate; Hydrogen peroxide; L-Arginine; Copper; Calcium cation; Diacylglycerol; Nitric oxide; Superoxide; D-myo-Inositol 1,4,5-trisphosphate; Sodium cation; Acetylcholine; 1-Phosphatidyl-1D-myo-inositol 3-phosphate; 1-Methyl-4-phenyl-1,2,3,6-tetrahydropyridine; Rotenone; 1-Methyl-4-phenylpyridinium; Maneb; Amyloid beta protein 40; Amyloid beta protein 42; Hydroxyl radical; Peroxynitrite; [Protein]-N(epsilon)-(carboxymethyl)lysine; [Protein]-N(epsilon)-(carboxyethyl)lysine; [Protein]-pyrraline; [Protein]-pentosidine

Name of this pathway: Pathways of neurodegeneration - multiple diseases - Pan troglodytes (chimpanzee)
KEGG pathway ptr05022

Related pathways
  Oxidative phosphorylation; Proteasome; Calcium signaling pathway; Ubiquitin mediated proteolysis; Mitophagy - animal; Autophagy - animal; Protein processing in endoplasmic reticulum; Lysosome; Apoptosis; Wnt signaling pathway; Glutamatergic synapse; AGE-RAGE signaling pathway in diabetic complications

References
  Gan L et al. Converging pathways in neurodegeneration, from genetics to mechanisms. Nat Neurosci 21:1300-1309 (2018) doi:10.1038/s41593-018-0237-7
  Dugger BN and Dickson DW. Pathology of Neurodegenerative Diseases. Cold Spring Harb Perspect Biol 9:a028035 (2017) doi:10.1101/cshperspect.a028035
  Jellinger KA. Basic mechanisms of neurodegeneration: a critical update. J Cell Mol Med 14:457-87 (2010) doi:10.1111/j.1582-4934.2010.01010.x
  Jellinger KA. Recent advances in our understanding of neurodegeneration. J Neural Transm (Vienna) 116:1111-62 (2009) doi:10.1007/s00702-009-0240-y
  Van Bulck M et al. Novel Approaches for the Treatment of Alzheimer's and Parkinson's Disease. Int J Mol Sci 20:E719 (2019) doi:10.3390/ijms20030719
  Ross CA and Poirier MA. Protein aggregation and neurodegenerative disease. Nat Med 10 Suppl:S10-7 (2004) doi:10.1038/nm1066
  Soto C and Pritzkow S. Protein misfolding, aggregation, and conformational strains in neurodegenerative diseases. Nat Neurosci 21:1332-1340 (2018) doi:10.1038/s41593-018-0235-9
  Dantuma NP and Bott LC. The ubiquitin-proteasome system in neurodegenerative diseases: precipitating factor, yet part of the solution. Front Mol Neurosci 7:70 (2014) doi:10.3389/fnmol.2014.00070
  Zheng C et al. Failure of ubiquitin proteasome system: risk for neurodegenerative diseases. Neurodegener Dis 14:161-75 (2014) doi:10.1159/000367694
  Park H et al. Autophagy in Neurodegenerative Diseases: A Hunter for Aggregates. Int J Mol Sci 21:E3369 (2020) doi:10.3390/ijms21093369
  Malik BR et al. Autophagic and endo-lysosomal dysfunction in neurodegenerative disease. Mol Brain 12:100 (2019) doi:10.1186/s13041-019-0504-x
  Metaxakis A et al. Autophagy in Age-Associated Neurodegeneration. Cells 7:E37 (2018) doi:10.3390/cells7050037
  Vidal RL et al. Targeting autophagy in neurodegenerative diseases. Trends Pharmacol Sci 35:583-91 (2014) doi:10.1016/j.tips.2014.09.002
  Menzies FM et al. Autophagy and Neurodegeneration: Pathogenic Mechanisms and Therapeutic Opportunities. Neuron 93:1015-1034 (2017) doi:10.1016/j.neuron.2017.01.022
  Chu CT. Mechanisms of selective autophagy and mitophagy: Implications for neurodegenerative diseases. Neurobiol Dis 122:23-34 (2019) doi:10.1016/j.nbd.2018.07.015
  Kim I et al. Cell death and endoplasmic reticulum stress: disease relevance and therapeutic opportunities. Nat Rev Drug Discov 7:1013-30 (2008) doi:10.1038/nrd2755
  Doyle KM et al. Unfolded proteins and endoplasmic reticulum stress in neurodegenerative disorders. J Cell Mol Med 15:2025-39 (2011) doi:10.1111/j.1582-4934.2011.01374.x
  Halliday M et al. Fine-tuning PERK signaling for neuroprotection. J Neurochem 142:812-826 (2017) doi:10.1111/jnc.14112
  Rozpedek-Kaminska W et al. The PERK-Dependent Molecular Mechanisms as a Novel Therapeutic Target for Neurodegenerative Diseases. Int J Mol Sci 21:E2108 (2020) doi:10.3390/ijms21062108
  Hetz C and Mollereau B. Disturbance of endoplasmic reticulum proteostasis in neurodegenerative diseases. Nat Rev Neurosci 15:233-49 (2014) doi:10.1038/nrn3689
  Bezprozvanny I. Calcium signaling and neurodegenerative diseases. Trends Mol Med 15:89-100 (2009) doi:10.1016/j.molmed.2009.01.001
  Ureshino RP et al. The Interplay between Ca(2+) Signaling Pathways and Neurodegeneration. Int J Mol Sci 20:E6004 (2019) doi:10.3390/ijms20236004
  Golpich M et al. Mitochondrial Dysfunction and Biogenesis in Neurodegenerative diseases: Pathogenesis and Treatment. CNS Neurosci Ther 23:5-22 (2017) doi:10.1111/cns.12655
  Morfini GA et al. Axonal transport defects in neurodegenerative diseases. J Neurosci 29:12776-86 (2009) doi:10.1523/JNEUROSCI.3463-09.2009
  Gibbs KL et al. Regulation of Axonal Transport by Protein Kinases. Trends Biochem Sci 40:597-610 (2015) doi:10.1016/j.tibs.2015.08.003
  Millecamps S and Julien JP. Axonal transport deficits and neurodegenerative diseases. Nat Rev Neurosci 14:161-76 (2013) doi:10.1038/nrn3380
  Sleigh JN et al. Axonal transport and neurological disease. Nat Rev Neurol 15:691-703 (2019) doi:10.1038/s41582-019-0257-2
  Perlson E et al. Retrograde axonal transport: pathways to cell death? Trends Neurosci 33:335-44 (2010) doi:10.1016/j.tins.2010.03.006
